# Cell cycle organisation > cytokinesis > phragmoplast microtubule organization > microtubule-based motor protein (Kinesin-10)

Organism: Cardamine hirsuta
Source: MapMan bin assignment (PLAZA 5.0)

Genes assigned to this bin (1):
- CARHR220530

Identifier: 13.4.3.4
Parent bin: Cell cycle organisation > cytokinesis > phragmoplast microtubule organization
